# DNA damage response > DNA repair polymerase activities > DNA polymerase eta (POLH)

Organism: Cucumis sativus
Source: MapMan bin assignment (MapMan store resource 536)

Genes assigned to this bin (1):
- csav3_6g052970

Identifier: 14.2.1
Parent bin: DNA damage response > DNA repair polymerase activities
